3-deoxy-D-manno-octulosonate biosynthesis in Solemya velum gill symbiont

Class: Carbohydrate biosynthesis. Proteins placed by automatic annotation (unreviewed entries).

Sub-pathway: 3-deoxy-D-manno-octulosonate from D-ribulose 5-phosphate
Step 2 of 3: 3-deoxy-8-phosphooctulonate synthase (EC 2.5.1.55). Genes: kdsA (JV46_21010, A0A0B0HBH7)
  D-arabinose 5-phosphate + phosphoenolpyruvate + H2O = 3-deoxy-alpha-D-manno-2-octulosonate-8-phosphate + phosphate [RHEA:14053]
